Purine catabolism in Clostridium citroniae WAL 17108
Subsystem of AGORA2 Clostridium citroniae WAL 17108, a genome-scale metabolic model of Clostridium citroniae WAL 17108, version 2.01. It holds 15 reactions and 33 genes.

reaction | equation | compartment | EC | gene rule | PMID
5AIZCDC: 5aizc decarboxylase | 5-amino-1-(5-phospho-D-ribosyl)imidazole-4-carboxylate + H+ → 5-amino-1-(5-phospho-D-ribosyl)imidazole + CO2 | cytosol | 4.1.1.21 | (g.27477.CDS.440 and unknown gene) or g.27477.CDS.440 | -
ADA: Adenosine Deaminase | Adenosine + H2O + H+ → Inosine + Ammonium | cytosol | 3.5.4.4 | g.27477.CDS.1602 | -
PUNP5: Purine-Nucleoside Phosphorylase (Inosine) | Inosine + phosphate ⇌ Hypoxanthine + alpha-D-Ribose 1-phosphate | cytosol | 2.4.2.1, 2.4.2.15 | g.27477.CDS.5219 or g.27477.CDS.3256 or g.27477.CDS.2573 or g.27477.CDS.4706 | -
PUNP6: Purine-Nucleoside Phosphorylase (Deoxyinosine) | Deoxyinosine + phosphate ⇌ 2-Deoxy-D-ribose 1-phosphate + Hypoxanthine | cytosol | 2.4.2.1, 2.4.2.4 | g.27477.CDS.3256 or g.27477.CDS.2573 or g.27477.CDS.4706 or g.27477.CDS.5219 | -
PUNP2: Purine-Nucleoside Phosphorylase (Deoxyadenosine) | 2-deoxyadenosine + phosphate ⇌ 2-Deoxy-D-ribose 1-phosphate + Adenine | cytosol | 2.4.2.1 | g.27477.CDS.3256 or g.27477.CDS.4706 or g.27477.CDS.2573 or g.27477.CDS.5219 | -
PUNP4: Purine-Nucleoside Phosphorylase (Deoxyguanosine) | Deoxyguanosine + phosphate ⇌ 2-Deoxy-D-ribose 1-phosphate + Guanine | cytosol | 2.4.2.1, 2.4.2.4 | g.27477.CDS.5219 or g.27477.CDS.3256 or g.27477.CDS.4706 or g.27477.CDS.2573 | -
GUAD: Guanine Deaminase | Guanine + H2O + H+ → Ammonium + Xanthine | cytosol | 3.5.4.3 | (g.27477.CDS.3546 or g.27477.CDS.4751 or g.27477.CDS.1816 or g.27477.CDS.5393) or g.27477.CDS.1602 | -
XPPT: xanthine phosphoribosyltransferase | 5-Phospho-alpha-D-ribose 1-diphosphate + Xanthine → Diphosphate + Xanthosine 5-phosphate | cytosol | 2.4.2.22, 2.4.2.8 | 742733.3.4191.peg | -
r0502: Xanthine:NAD+ Oxidoreductase | H2O + NAD+ + Xanthine → H+ + NADH + Urate | cytosol | 1.17.1.4 | (g.27477.CDS.1358 or g.27477.CDS.971 or g.27477.CDS.1268 or g.27477.CDS.501 or g.27477.CDS.1959) and (g.27477.CDS.1919 or g.27477.CDS.125 or g.27477.CDS.1677) and (g.27477.CDS.1461 or g.27477.CDS.833 or g.27477.CDS.1971 or g.27477.CDS.1713 or g.27477.CDS.225 or g.27477.CDS.1764) | -
PUNP3: Purine-Nucleoside Phosphorylase (Guanosine) | Guanosine + phosphate ⇌ Guanine + alpha-D-Ribose 1-phosphate | cytosol | 2.4.2.1, 2.4.2.15 | g.27477.CDS.5219 or g.27477.CDS.4706 or g.27477.CDS.2573 or g.27477.CDS.3256 | -
ADNUC: adenosine hydrolase | Adenosine + H2O → Adenine + D-ribose | cytosol | 3.2.2.8 | (g.27477.CDS.5392 or g.27477.CDS.1552 or g.27477.CDS.3138 or g.27477.CDS.1077) or g.27477.CDS.1932 | -
NTD11: 5-Nucleotidase (IMP) | H2O + IMP → Inosine + phosphate | cytosol | 3.1.3.5, 3.1.3.99 | g.27477.CDS.2452 | -
URDGLYAH: Ureidoglycine aminohydrolase | H2O + Ureidoglycine ⇌ Ammonium + (-)-Ureidoglycolate | cytosol | 3.5.3.26 | g.27477.CDS.939 | -
URDGLYCD: ureidoglycolate dehydrogenase | NAD+ + (-)-Ureidoglycolate → H+ + NADH + Oxalureate | cytosol | 1.1.1.154 | g.27477.CDS.5886 or g.27477.CDS.5886 | -
URDGLYCR: (S)-urdglyc[c]:nad[c]P+ oxidoreductase | NADP+ + (-)-Ureidoglycolate ⇌ H+ + NADPH + Oxalureate | cytosol | 1.1.1.154 | g.27477.CDS.5886 or g.27477.CDS.5886 | -

Genes: g.27477.CDS.440, g.27477.CDS.1602, g.27477.CDS.5392, g.27477.CDS.1552, g.27477.CDS.3138, g.27477.CDS.1077, g.27477.CDS.1932, g.27477.CDS.3546, g.27477.CDS.4751, g.27477.CDS.1816, g.27477.CDS.5393, g.27477.CDS.2452, g.27477.CDS.3256, g.27477.CDS.4706, g.27477.CDS.2573, g.27477.CDS.5219, g.27477.CDS.939, g.27477.CDS.5886, 742733.3.4191.peg, g.27477.CDS.1358, g.27477.CDS.971, g.27477.CDS.1268, g.27477.CDS.501, g.27477.CDS.1959, g.27477.CDS.1919, g.27477.CDS.125, g.27477.CDS.1677, g.27477.CDS.1461, g.27477.CDS.833, g.27477.CDS.1971, g.27477.CDS.1713, g.27477.CDS.225, g.27477.CDS.1764